# Ribosome - Bradyrhizobium yuanmingense CB1024
KEGG pathway byu03010
Organism: Bradyrhizobium yuanmingense CB1024 (Prokaryotes > Bacteria > Alphaproteobacteria > Hyphomicrobiales)
Genes are placed on KEGG's reference pathway by orthology. The organism may not use every step.
Only part of this genome's gene assignments is listed here.
Class: Genetic Information Processing > Translation

Genes
  rplK (N2605_21000): large subunit ribosomal protein L11 [K02867]
  rplN (N2605_20880): large subunit ribosomal protein L14 [K02874]
  rplO (N2605_20835): 50S ribosomal protein L15 [K02876]
  rplP (N2605_20895): large subunit ribosomal protein L16 [K02878]
  rplX (N2605_20875): large subunit ribosomal protein L24 [K02895]
  rpmB (N2605_33020): large subunit ribosomal protein L28 [K02902]
  rplC (N2605_20930): large subunit ribosomal protein L3 [K02906]
  rpmE (N2605_29550): large subunit ribosomal protein L31 [K02909]
  rpmG (N2605_19585): large subunit ribosomal protein L33 [K02913]
  ykgO (N2605_30865): large subunit ribosomal protein L36 [K02919]
  rplI (N2605_14525): large subunit ribosomal protein L9 [K02939]
  rpsA (N2605_35220): small subunit ribosomal protein S1 [K02945]
  rpsL (N2605_20955): small subunit ribosomal protein S12 [K02950]
  rpsS (N2605_20910): small subunit ribosomal protein S19 [K02965]
  rpsF (N2605_14540): small subunit ribosomal protein S6 [K02990]
  rpsG (N2605_20950): small subunit ribosomal protein S7 [K02992]
  rpsH (N2605_20860): small subunit ribosomal protein S8 [K02994]
  rpsI (N2605_18945): small subunit ribosomal protein S9 [K02996]
